APC/C:Cdc20 mediated degradation of Securin

Organism: Drosophila melanogaster
Source: Reactome R-DME-174154; GO: anaphase-promoting complex-dependent catabolic process (GO:0031145)

Inferred computationally, by protein orthology, from the curated human pathway; names of forms and residue numbers follow that pathway's proteins.

References, PMID: 12070128, 10827941

Parent pathway: APC/C:Cdc20 mediated degradation of mitotic proteins

Steps in order:

Reaction 1: Ubiquitination of Securin by phospho-APC/C:Cdc20 complex
3 ubiquitin + CDC20:p-APC/C:PTTG1 → CDC20:pAPC/C:K11polyUb-PTTG1
Compartment: cytosol
Enzyme or catalyst: CDC20:p-APC/C:PTTG1, ubiquitin-protein transferase activity (active unit: phosphorylated anaphase promoting complex (APC/C)) (EC 6.3.2.19)
Where:
  ubiquitin = any of UBI-P63E 12 (RpL40), Ubi-p5E(1-76), UBI-P63E 1, UBI-P63E 2, UBI-P63E 3, UBI-P63E 11 (RpS27A), RpS27A(77-152)
  CDC20:p-APC/C:PTTG1 = complex of Ghost homologue of PTTG1, CDC20:p-APC/C
  CDC20:p-APC/C = complex of fzy, phosphorylated anaphase promoting complex (APC/C)
  phosphorylated anaphase promoting complex (APC/C) = complex of ida, CDC27, Ghost homologue of CDC26, shtd, UBE2S (CG8188), APC4, Ghost homologue of ANAPC16, CDC23, Ghost homologue of ANAPC15, CDC16, eff, lmgA, mr, Ubc2(2-193), APC10, APC7, vih
  CDC20:pAPC/C:K11polyUb-PTTG1 = complex of Ghost homologue of K11polyUb-PTTG1, CDC20:p-APC/C
References, PMID: 12070128, 18485873
Next: step 2

Reaction 2: Degradation of multiubiquitinated Securin
CDC20:pAPC/C:K11polyUb-PTTG1 → 4 ubiquitin + CDC20:p-APC/C
Compartment: cytosol
Enzyme or catalyst: 26S proteasome, endopeptidase activity
Where:
  26S proteasome = complex of 19S regulatory particle, 20S core particle
  19S regulatory particle = complex of 19S RP base, 19S RP lid
  19S RP base = complex of PSMC3:PSMC6, PSMC4:PSMC5, Rpn2, Rpn13, PSMC2:PSMC1:PSMD2
  PSMC3:PSMC6 = complex of Rpt5, Rpt4
  PSMC4:PSMC5 = complex of Rpt3, PSMC5 (Rpt6)
  PSMC2:PSMC1:PSMD2 = complex of Rpn1, PSMC2:PSMC1
  PSMC2:PSMC1 = complex of PSMC1 (Rpt2), Rpt1
  19S RP lid = complex of Rpn12, 19S RP lid particle 2
  19S RP lid particle 2 = complex of 19S RP Lid Module 1, 19S RP lid particle 3
  19S RP Lid Module 1 = complex of PSMD7:PSMD12:PSMD13:PSMD14, Rpn6
  PSMD7:PSMD12:PSMD13:PSMD14 = complex of Rpn8, Rpn5, PSMD14 (Rpn11), Rpn9
  19S RP lid particle 3 = complex of Rpn3, Rpn7, Ghost homologue of SEM1
  20S core particle = complex of 2 20S CP inner ring, 2 20S CP outer ring
  20S CP inner ring = complex of Prosbeta3, Prosbeta7(46-264), Prosbeta1(35-239), Prosbeta2(44-277), Prosbeta5(60-263), Ghost homologue of PSMB1, Prosbeta4
  20S CP outer ring = complex of Prosalpha7, Prosalpha1, Prosalpha2, Prosalpha6, Prosalpha3, Prosalpha5, Homologues of PSMA7
  Homologues of PSMA7 = any of Prosalpha4, Prosalpha4T1, Prosalpha4T2
References, PMID: 12070128
Leads on, in another pathway, to: Dissociation of Cdc20 from APC/C complex (in Conversion from APC/C:Cdc20 to APC/C:Cdh1 in late anaphase)

Genes (51): APC10, APC4, APC7, CG8188, Cdc16, Cdc23, Cdc27, Prosalpha1, Prosalpha2, Prosalpha3, Prosalpha4, Prosalpha4T1, Prosalpha4T2, Prosalpha5, Prosalpha6, Prosalpha7, Prosbeta1, Prosbeta2, Prosbeta3, Prosbeta4, Prosbeta5, Prosbeta7, RpL40, RpS27A, Rpn1, Rpn11, Rpn12, Rpn13, Rpn2, Rpn3, Rpn5, Rpn6, Rpn7, Rpn8, Rpn9, Rpt1, Rpt2, Rpt3, Rpt4, Rpt5, Rpt6, Ubc2, Ubi-p5E, Ubi-p63E, eff, fzy, ida, lmgA, mr, shtd, vih